Tetrahydrofolate biosynthesis in Vulcaniibacterium tengchongense

Class: Cofactor biosynthesis. Proteins placed by automatic annotation (unreviewed entries).

Sub-pathway: 2-amino-4-hydroxy-6-hydroxymethyl-7,8-dihydropteridine diphosphate from 7,8-dihydroneopterin triphosphate
Step 3 of 4: dihydroneopterin aldolase (EC 4.1.2.25); 7,8-dihydroneopterin epimerase (EC 5.1.99.8). Genes: EDC50_2846 (A0A3N4V3V5)
  7,8-dihydroneopterin = 6-hydroxymethyl-7,8-dihydropterin + glycolaldehyde [RHEA:10540]
  7,8-dihydroneopterin = 7,8-dihydromonapterin [RHEA:45328]

Sub-pathway: 7,8-dihydrofolate from 2-amino-4-hydroxy-6-hydroxymethyl-7,8-dihydropteridine diphosphate and 4-aminobenzoate
Step 1 of 2: dihydropteroate synthase (EC 2.5.1.15). Genes: EDC50_2404 (A0A3N4V717)
  (7,8-dihydropterin-6-yl)methyl diphosphate + 4-aminobenzoate = 7,8-dihydropteroate + diphosphate [RHEA:19949]
Step 2 of 2: tetrahydrofolate synthase (EC 6.3.2.17); dihydrofolate synthase (EC 6.3.2.12). Genes: EDC50_2552 (A0A3N4V2U6)
  (6S)-5,6,7,8-tetrahydrofolyl-(gamma-L-Glu)(n) + L-glutamate + ATP = (6S)-5,6,7,8-tetrahydrofolyl-(gamma-L-Glu)(n+1) + ADP + phosphate + H(+) [RHEA:10580]
  7,8-dihydropteroate + L-glutamate + ATP = 7,8-dihydrofolate + ADP + phosphate + H(+) [RHEA:23584]
  (6R)-5,10-methylenetetrahydrofolyl-(gamma-L-Glu)(n) + L-glutamate + ATP = (6R)-5,10-methylenetetrahydrofolyl-(gamma-L-Glu)(n+1) + ADP + phosphate + H(+) [RHEA:51912]
  10-formyltetrahydrofolyl-(gamma-L-Glu)(n) + L-glutamate + ATP = 10-formyltetrahydrofolyl-(gamma-L-Glu)(n+1) + ADP + phosphate + H(+) [RHEA:51904]

Sub-pathway: 5,6,7,8-tetrahydrofolate from 7,8-dihydrofolate
Step 1 of 1: dihydrofolate reductase (EC 1.5.1.3). Genes: EDC50_2926 (A0A3N4V712)
  (6S)-5,6,7,8-tetrahydrofolate + NADP(+) = 7,8-dihydrofolate + NADPH + H(+) [RHEA:15009]

Not placed at a step:
Other members. Genes: EDC50_0543 (A0A3N4VIV9), EDC50_2845 (A0A3N4VSB0)
